A KEGG organism pathway
Organism: Mycolicibacterium monacense (Prokaryotes > Bacteria > Actinomycetota > Mycolicibacterium)
The steps and any description are KEGG's general ones. This genome's genes are matched to them by orthology.

[Genes]
* EWR22_23195: 5-formyltetrahydrofolate cyclo-ligase [K01934; EC 6.3.3.2]
* EWR22_10745: dihydrofolate reductase [K00287; EC 1.5.1.3]
* EWR22_22365: glycine hydroxymethyltransferase [K00600; EC 2.1.2.1]
* EWR22_10740: thymidylate synthase [K00560; EC 2.1.1.45]
* metH (EWR22_16625): methionine synthase [K00548; EC 2.1.1.13]

Name of this pathway: Folate transport and metabolism - Mycolicibacterium monacense
KEGG pathway mmon04981
Class: Organismal Systems > Digestive system
